MapMan bin: Photosynthesis > photophosphorylation > photosystem II > assembly > assembly factor (RBD1)
Species: Aquilegia oxysepala
Database: MapMan bin assignment (PLAZA 5.0)
Identifier: 1.1.1.3.15
Parent bin: Photosynthesis > photophosphorylation > photosystem II > assembly

Genes assigned to this bin (1):
- Aqoxy2G02484
